Organism: Pseudorhodobacter turbinis. Proteins placed by automatic annotation (unreviewed entries).

Sub-pathway: FAD from FMN
Step 1 of 1: FAD synthase (EC 2.7.7.2); riboflavin kinase (EC 2.7.1.26). Genes: EOK75_11990 (A0A4P8EHM3)
  FMN + ATP + H(+) = FAD + diphosphate [RHEA:17237]
  riboflavin + ATP = FMN + ADP + H(+) [RHEA:14357]

Pathway: FAD biosynthesis (cofactor biosynthesis) in Pseudorhodobacter turbinis.
